AMP biosynthesis via de novo pathway in Halodesulfovibrio marinisediminis DSM 17456

Class: Purine metabolism. Proteins placed by automatic annotation (unreviewed entries).

Sub-pathway: AMP from IMP
Step 1 of 2: adenylosuccinate synthase (EC 6.3.4.4). Genes: purA (SAMN02745161_1134, A0A1N6F6N8)
  IMP + L-aspartate + GTP = N(6)-(1,2-dicarboxyethyl)-AMP + GDP + phosphate + 2 H(+) [RHEA:15753]
Step 2 of 2: adenylosuccinate lyase (EC 4.3.2.2). Genes: SAMN02745161_1465 (A0A1N6FRI4)
  N(6)-(1,2-dicarboxyethyl)-AMP = fumarate + AMP [RHEA:16853]
  (2S)-2-[5-amino-1-(5-phospho-beta-D-ribosyl)imidazole-4-carboxamido]succinate = 5-amino-1-(5-phospho-beta-D-ribosyl)imidazole-4-carboxamide + fumarate [RHEA:23920]
